Atrazine degradation - Capilliphycus salinus
KEGG pathway csau00791
Organism: Capilliphycus salinus (Prokaryotes > Bacteria > Cyanobacteriota > Capilliphycus)
Genes are placed on KEGG's reference pathway by orthology. The organism may not use every step.
Only part of this genome's gene assignments is listed here.
Class: Metabolism > Xenobiotics biodegradation and metabolism

## Reactions
* Urea => CO2. Urea + H2O <=> CO2 + 2 Ammonia (R00131, EC 3.5.1.5). Catalysed by urease subunit alpha: ureC (ACL6C3_16185); urease subunit gamma: ureA (ACL6C3_16170).
* Urea => HCO3-. Urea + 2 H2O <=> HCO3- + 2 Ammonia (R13420, EC 3.5.1.5). Catalysed by urease subunit alpha: ureC; urease subunit gamma: ureA.
